UDP-D-apiose biosynthesis

Organism: Nicotiana attenuata
Source: Plant Reactome R-NAT-5654894; GO: UDP-D-apiose biosynthetic process (GO:0033352)

Inferred computationally, by protein orthology, from the curated rice pathway; names of forms and residue numbers follow that pathway's proteins.

Part of: Carbohydrate metabolism

Steps:

1. UDP-?-D-glucuronate [cytosol]->UDP-alpha-D-apiose [cytosol]
Inputs: UDP-?-D-glucuronate + H+
Outputs: UDP-alpha-D-apiose + CO2
Takes place in: cytosol
Catalysed by: Homologues of UDP-D-apiose/UDP-D-xylose synthase (LOC_Os01g73790), catalytic activity
Where:
  UDP-?-D-glucuronate = UDP-alpha-D-glucuronate(3-)
  Homologues of UDP-D-apiose/UDP-D-xylose synthase (LOC_Os01g73790) = any of AXS2_2, AXS2_1, AXS2_0

Members (3): AXS2_0, AXS2_1, AXS2_2